Entner-Doudoroff pathway in Nonomuraea dietziae

Class: Carbohydrate metabolism. Proteins placed by automatic annotation (unreviewed entries).

Member: phosphogluconate dehydratase (EC 4.2.1.12). Genes: edd (FHR33_001976, A0A7W5V1R8)
  6-phospho-D-gluconate = 2-dehydro-3-deoxy-6-phospho-D-gluconate + H2O [RHEA:17277]
